Tetrahydrofolate interconversion in Hymenobacter coccineus

Class: One-carbon metabolism. Proteins placed by automatic annotation (unreviewed entries).

Member: glycine hydroxymethyltransferase (EC 2.1.2.1). Genes: glyA (BEN49_02270, A0A1G1SYA7)
  (6R)-5,10-methylene-5,6,7,8-tetrahydrofolate + glycine + H2O = (6S)-5,6,7,8-tetrahydrofolate + L-serine [RHEA:15481]
Member: methylenetetrahydrofolate reductase (NADH) (EC 1.5.1.54); methylenetetrahydrofolate reductase [NAD(P)H] (EC 1.5.1.20). Genes: BEN49_03415 (A0A1G1SQ87)
  (6S)-5-methyl-5,6,7,8-tetrahydrofolate + NAD(+) = (6R)-5,10-methylene-5,6,7,8-tetrahydrofolate + NADH + H(+) [RHEA:19821]
Member: formate--tetrahydrofolate ligase (EC 6.3.4.3). Genes: fhs (BEN49_08315, A0A1G1TFV8)
  (6S)-5,6,7,8-tetrahydrofolate + formate + ATP = (6R)-10-formyltetrahydrofolate + ADP + phosphate [RHEA:20221]
Member: methenyltetrahydrofolate cyclohydrolase (EC 3.5.4.9); methylenetetrahydrofolate dehydrogenase (NADP(+)) (EC 1.5.1.5). Genes: folD (BEN49_10015, A0A1G1TD68)
  (6R)-5,10-methenyltetrahydrofolate + H2O = (6R)-10-formyltetrahydrofolate + H(+) [RHEA:23700]
  (6R)-5,10-methylene-5,6,7,8-tetrahydrofolate + NADP(+) = (6R)-5,10-methenyltetrahydrofolate + NADPH [RHEA:22812]
